LI-GHORBANI-WEISZ-HUBSHMAN SYNDROME
Mus musculus, Rat Genome Database disease ontology annotations

A neurodevelopmental disorder characterized by global developmental delay, impaired intellectual development with language delay, and mild dysmorphic features.

Identifier: DOID:9000897
Synonyms: KAT8-RELATED DISORDER; LIGOWS
Parent terms: is a intellectual disability; is a Neurodevelopmental Disorders; is a Language Development Disorders
Evidence codes: ISO sequence orthology

Genes annotated directly (1):
- Kat8 (K(lysine) acetyltransferase 8): ISO from OMIM; ISO from ClinVar PMID:25741868
